# Achromobacter denitrificans TVCGH10476

Carbohydrate-active enzymes of this genome, by CAZy family (locus or protein name [GenBank protein]).
Taxonomy ID: 32002
Lineage: cellular organisms; Bacteria; Pseudomonadati; Pseudomonadota; Betaproteobacteria; Burkholderiales; Alcaligenaceae; Achromobacter
Glycoside Hydrolases (GH) in 28 proteins; GlycosylTransferases (GT) in 44 proteins; Carbohydrate Esterases (CE) in 4 proteins; Carbohydrate-Binding Modules (CBM) in 5 proteins

GH3
  WJ976_02655 (NagZ) [WYX30375.1]
GH13
  WJ976_08055 [WYX31309.1]
  WJ976_08025 (TreY) [WYX31304.1]
  WJ976_08050 (TreS) [WYX31308.1]
GH15
  WJ976_06790 [WYX31089.1]
GH19
  WJ976_13305 [WYX32223.1]
GH23
  WJ976_08205 [WYX31335.1]
  WJ976_25220 [WYX28723.1]
  WJ976_30740 [WYX29672.1]
  WJ976_32745 [WYX33246.1]
  WJ976_01800 [WYX30226.1]
GH23+CBM50+CBM50
  WJ976_20260 [WYX27855.1]
GH31
  WJ976_19665 [WYX27767.1]
GH73
  WJ976_10220 (FlgJ) [WYX31683.1]
GH75
  WJ976_05520 [WYX30878.1]
GH77
  WJ976_08030 (MalQ) [WYX31305.1]
GH102
  WJ976_21985 [WYX28154.1]
GH103
  WJ976_15300 (MltB) [WYX32559.1]
  WJ976_15445 [WYX32834.1]
  WJ976_03105 (fragment) [WYX30455.1]
GHnc
  WJ976_24725 [WYX28635.1]
  WJ976_19175 [WYX27677.1]
  WJ976_02320 [WYX30314.1]
  WJ976_25565 [WYX28782.1]
  WJ976_09815 (MltG) [WYX31615.1]
GT2
  WJ976_06090 [WYX30967.1]
  WJ976_24760 [WYX28642.1]
  WJ976_02050 [WYX30270.1]
  WJ976_07525 [WYX31223.1]
  WJ976_02065 [WYX30273.1]
  WJ976_20190 [WYX27844.1]
  WJ976_13875 [WYX32314.1]
  WJ976_12175 (PgaC) [WYX32017.1]
  WJ976_31580 [WYX32967.1]
GT4
  WJ976_22315 [WYX28212.1]
  WJ976_28335 [WYX29269.1]
  WJ976_24795 (fragment) [WYX28649.1]
  WJ976_28345 [WYX29270.1]
  WJ976_02055 [WYX30271.1]
  WJ976_28325 [WYX29267.1]
  WJ976_25170 [WYX28713.1]
  WJ976_07545 [WYX31227.1]
  WJ976_19420 [WYX27725.1]
  WJ976_24860 (fragment) [WYX28660.1]
  WJ976_02040 [WYX30268.1]
  WJ976_24855 (fragment) [WYX28659.1]
  WJ976_31730 [WYX29840.1]
  WJ976_13885 [WYX32316.1]
  WJ976_13870 [WYX32313.1]
  WJ976_13860 [WYX32822.1]
  WJ976_22525 [WYX28247.1]
  WJ976_31590 [WYX29818.1]
GT5
  WJ976_08060 (GlgA) [WYX31310.1]
GT9
  WJ976_13840 [WYX32310.1]
  WJ976_24890 (WaaC) [WYX28666.1]
GT19
  WJ976_09925 (LpxB) [WYX31632.1]
GT28
  WJ976_19795 (MurG) [WYX32869.1]
GT30
  WJ976_24895 [WYX28667.1]
GT51
  WJ976_20865 (MtgA) [WYX27960.1]
  WJ976_12195 [WYX32021.1]
  WJ976_24485 [WYX28591.1]
GT73
  WJ976_22320 [WYX28213.1]
  WJ976_13725 [WYX32294.1]
GT104
  WJ976_02210 (EarP) [WYX30295.1]
GT107+GT107
  WJ976_07560 [WYX31230.1]
GT119
  WJ976_25500 (RodA) [WYX28771.1]
  WJ976_19800 (FtsW) [WYX27791.1]
GT121
  WJ976_17945 [WYX27470.1]
GT133
  WJ976_24880 [WYX28664.1]
CE4
  WJ976_23070 [WYX32900.1]
  WJ976_15705 (PuuE) [WYX32631.1]
CE4+GH153
  WJ976_12170 (PgaB) [WYX32016.1]
CE11
  WJ976_19765 (LpxC) [WYX27785.1]
CBM48+GH13
  WJ976_08045 (GlgB) [WYX31307.1]
  WJ976_08040 (GlgX) [WYX31306.1]
CBM50
  WJ976_07005 [WYX31128.1]
  WJ976_27410 (LysM) [WYX29109.1]